Glycerophospholipid metabolism in Nocardioides szechwanensis CGMCC 1 11147
Subsystem of EMBL GEMs Nocardioides szechwanensis CGMCC 1 11147, a genome-scale metabolic model of Nocardioides szechwanensis CGMCC 1 11147. It holds 47 reactions and 18 genes.
The model file names no subsystems; reactions are grouped by the subsystem or pathway that their identifiers have in BiGG, VMH, KEGG or MetaCyc, so a group may be only a fragment of its pathway.

reaction | equation | compartment | EC | gene rule | PMID
2AGPEAT120: 2-acyl-glycerophospho-ethanolamine acyltransferase (n-C12:0) | 2-Acyl-sn-glycero-3-phosphoethanolamine (n-C12:0) + ATP + Dodecanoate (n-C12:0) => AMP + Phosphatidylethanolamine (didodecanoyl, n-C12:0) + Diphosphate | cytosol | - | WP_091026667.1 | -
2AGPEAT140: 2-acyl-glycerophospho-ethanolamine acyltransferase (n-C14:0) | 2-Acyl-sn-glycero-3-phosphoethanolamine (n-C14:0) + ATP + Tetradecanoate (n-C14:0) => AMP + Phosphatidylethanolamine (ditetradecanoyl, n-C14:0) + Diphosphate | cytosol | - | WP_091026667.1 | -
2AGPEAT141: 2-acyl-glycerophospho-ethanolamine acyltransferase (n-C14:1) | 2-Acyl-sn-glycero-3-phosphoethanolamine (n-C14:1) + ATP + Tetradecenoate (n-C14:1) => AMP + Phosphatidylethanolamine (ditetradec-7-enoyl, n-C14:1) + Diphosphate | cytosol | - | WP_091026667.1 | -
2AGPEAT161: 2-acyl-glycerophospho-ethanolamine acyltransferase (n-C16:1) | 2-Acyl-sn-glycero-3-phosphoethanolamine (n-C16:1) + ATP + Hexadecenoate (n-C16:1) => AMP + Phosphatidylethanolamine (dihexadec-9enoyl, n-C16:1) + Diphosphate | cytosol | - | WP_091026667.1 | -
2AGPGAT120: 2-acyl-glycerophospho-glycerol acyltransferase (n-C12:0) | 2-Acyl-sn-glycero-3-phosphoglycerol (n-C12:0) + ATP + Dodecanoate (n-C12:0) => AMP + Phosphatidylglycerol (didodecanoyl, n-C12:0) + Diphosphate | cytosol | - | WP_091026667.1 | -
2AGPGAT140: 2-acyl-glycerophospho-glycerol acyltransferase (n-C14:0) | 2-Acyl-sn-glycero-3-phosphoglycerol (n-C14:0) + ATP + Tetradecanoate (n-C14:0) => AMP + Phosphatidylglycerol (ditetradecanoyl, n-C14:0) + Diphosphate | cytosol | - | WP_091026667.1 | -
2AGPGAT141: 2-acyl-glycerophospho-glycerol acyltransferase (n-C14:1) | 2-Acyl-sn-glycero-3-phosphoglycerol (n-C14:1) + ATP + Tetradecenoate (n-C14:1) => AMP + Phosphatidylglycerol (ditetradec-7-enoyl, n-C14:1) + Diphosphate | cytosol | - | WP_091026667.1 | -
2AGPGAT161: 2-acyl-glycerophospho-glycerol acyltransferase (n-C16:1) | 2-Acyl-sn-glycero-3-phosphoglycerol (n-C16:1) + ATP + Hexadecenoate (n-C16:1) => AMP + Phosphatidylglycerol (dihexadec-9-enoyl, n-C16:1) + Diphosphate | cytosol | - | WP_091026667.1 | -
ACPPAT180: Acyl-(acyl carrier protein):phosphate acyltransferase (C18:0) | H+ + Octadecanoyl-ACP (n-C18:0ACP) + Phosphate => Acyl carrier protein + Octadecanoyl-phosphate (n-C18:0) | cytosol | - | - | -
APH180: Acylphosphatase (C18:0) | H2O + Octadecanoyl-phosphate (n-C18:0) => 2 H+ + Octadecanoate (n-C18:0) + Phosphate | cytosol | - | WP_091026100.1 | -
2AGPEAT180: 2-acyl-glycerophospho-ethanolamine acyltransferase (n-C18:0) | 2-Acyl-sn-glycero-3-phosphoethanolamine (n-C18:0) + ATP + Octadecanoate (n-C18:0) => AMP + Phosphatidylethanolamine (dioctadecanoyl, n-C18:0) + Diphosphate | cytosol | 2.3.1.40 | WP_091026667.1 | -
2AGPGAT180: 2-acyl-glycerophospho-glycerol acyltransferase (n-C18:0) | 2-Acyl-sn-glycero-3-phosphoglycerol (n-C18:0) + ATP + Octadecanoate (n-C18:0) => AMP + Phosphatidylglycerol (dioctadecanoyl, n-C18:0) + Diphosphate | cytosol | - | WP_091026667.1 | -
ACPPAT181: Acyl-(acyl carrier protein):phosphate acyltransferase (C18:1) | H+ + Cis-octadec-11-enoyl-[acyl-carrier protein] (n-C18:1) + Phosphate => Acyl carrier protein + Octadecanoyl-phosphate (n-C18:1) | cytosol | - | - | -
APH181: Acylphosphatase (C18:1) | H2O + Octadecanoyl-phosphate (n-C18:1) => 2 H+ + Octadecenoate (n-C18:1) + Phosphate | cytosol | - | WP_091026100.1 | -
2AGPEAT181: 2-acyl-glycerophospho-ethanolamine acyltransferase (n-C18:1) | 2-Acyl-sn-glycero-3-phosphoethanolamine (n-C18:1) + ATP + Octadecenoate (n-C18:1) => AMP + Phosphatidylethanolamine (dioctadec-11-enoyl, n-C18:1) + Diphosphate | cytosol | - | WP_091026667.1 | -
2AGPGAT181: 2-acyl-glycerophospho-glycerol acyltransferase (n-C18:1) | 2-Acyl-sn-glycero-3-phosphoglycerol (n-C18:1) + ATP + Octadecenoate (n-C18:1) => AMP + Phosphatidylglycerol (dioctadec-11-enoyl, n-C18:1) + Diphosphate | cytosol | - | WP_091026667.1 | -
ALR4x: Aldose reductase (acetol) | Acetol + H+ + NADH => (R)-Propane-1,2-diol + NAD+ | cytosol | - | - | -
DAGK160: Diacylglycerol kinase (n-C16:0) | 1,2-Diacyl-sn-glycerol (dihexadecanoyl, n-C16:0) + ATP => ADP + H+ + 1,2-dihexadecanoyl-sn-glycerol 3-phosphate | cytosol | 2.7.1.107 | WP_091024261.1 | -
DASYN160: CDP-diacylglycerol synthetase (n-C16:0) | CTP + H+ + 1,2-dihexadecanoyl-sn-glycerol 3-phosphate => CDP-1,2-dihexadecanoylglycerol + Diphosphate | cytosol | 2.7.7.41 | WP_091021686.1 | -
PGSA160: Phosphatidylglycerol synthase (n-C16:0) | CDP-1,2-dihexadecanoylglycerol + Glycerol 3-phosphate => CMP + H+ + Phosphatidylglycerophosphate (dihexadecanoyl, n-C16:0) | cytosol | 2.7.8.5 | WP_091022913.1 or WP_091026179.1 | -
GPDDA2: Glycerophosphodiester phosphodiesterase (Glycerophosphoethanolamine) | Sn-Glycero-3-phosphoethanolamine + H2O => Ethanolamine + Glycerol 3-phosphate + H+ | cytosol | 3.1.4.46 | WP_091022847.1 or WP_091026507.1 or WP_091026650.1 or WP_091026812.1 | -
G3PAT160: Glycerol-3-phosphate acyltransferase (C16:0) | Glycerol 3-phosphate + Palmitoyl-ACP (n-C16:0ACP) => 1-hexadecanoyl-sn-glycerol 3-phosphate + Acyl carrier protein | cytosol | 2.3.1.15 | WP_091022993.1 | -
AGPAT160: 1-hexadecanoyl-sn-glycerol 3-phosphate O-acyltransferase (n-C16:0) | 1-hexadecanoyl-sn-glycerol 3-phosphate + Palmitoyl-ACP (n-C16:0ACP) => Acyl carrier protein + 1,2-dihexadecanoyl-sn-glycerol 3-phosphate | cytosol | 2.3.1.51 | WP_091021924.1 or WP_091022991.1 | -
G3PD1: Glycerol-3-phosphate dehydrogenase (NAD) | Glycerol 3-phosphate + NAD+ <=> Dihydroxyacetone phosphate + H+ + NADH | cytosol | 1.1.1.94 | WP_091021594.1 or WP_091025345.1 or WP_091025788.1 | -
LPLIPAL2G160: Lysophospholipase L2 (2-acylglycerophosphoglycerol, n-C16:0) | 2-Acyl-sn-glycero-3-phosphoglycerol (n-C16:0) + H2O => Glycerophosphoglycerol + H+ + Hexadecanoate (n-C16:0) | cytosol | - | - | -
GPDDA4: Glycerophosphodiester phosphodiesterase (Glycerophosphoglycerol) | Glycerophosphoglycerol + H2O => Glycerol + Glycerol 3-phosphate + H+ | cytosol | 3.1.4.46 | WP_091026507.1 | -
2AGPEAT160: 2-acyl-glycerophospho-ethanolamine acyltransferase (n-C16:0) | 2-Acyl-sn-glycero-3-phosphoethanolamine (n-C16:0) + ATP + Hexadecanoate (n-C16:0) => AMP + Phosphatidylethanolamine (dihexadecanoyl, n-C16:0) + Diphosphate | cytosol | 2.3.1.40 | WP_091026667.1 | -
2AGPGAT160: 2-acyl-glycerophospho-glycerol acyltransferase (n-C16:0) | 2-Acyl-sn-glycero-3-phosphoglycerol (n-C16:0) + ATP + Hexadecanoate (n-C16:0) => AMP + Phosphatidylglycerol (dihexadecanoyl, n-C16:0) + Diphosphate | cytosol | - | WP_091026667.1 | -
PGPP160pp: Phosphatidylglycerol phosphate phosphatase (periplasm, n-C16:0) | H2O + Phosphatidylglycerophosphate (dihexadecanoyl, n-C16:0) => Phosphatidylglycerol (dihexadecanoyl, n-C16:0) + Phosphate | periplasm | 3.1.3.27 | - | -
CLPNS160pp: Cardiolipin synthase (periplasmic, n-C16:0) | 2 Phosphatidylglycerol (dihexadecanoyl, n-C16:0) <=> Cardiolipin (tetrahexadecanoyl, n-C16:0) + Glycerol | periplasm | - | WP_091022938.1 or WP_091023206.1 | -
CLPNH160pp: Cardiolipin hydrolase (periplasm, n-C16:0) | Cardiolipin (tetrahexadecanoyl, n-C16:0) + H2O => H+ + 1,2-dihexadecanoyl-sn-glycerol 3-phosphate + Phosphatidylglycerol (dihexadecanoyl, n-C16:0) | periplasm | - | - | -
PAPA160pp: Phosphatidate phosphatase (periplasmic, n-C16:0) | H2O + 1,2-dihexadecanoyl-sn-glycerol 3-phosphate => 1,2-Diacyl-sn-glycerol (dihexadecanoyl, n-C16:0) + Phosphate | periplasm | 3.1.3.4 | - | -
PLIPA1G160pp: Phospholipase A1 (phosphatidylglycerol, n-C16:0) (periplasm) | H2O + Phosphatidylglycerol (dihexadecanoyl, n-C16:0) => 2-Acyl-sn-glycero-3-phosphoglycerol (n-C16:0) + H+ + Hexadecanoate (n-C16:0) | periplasm | - | - | -
PLIPA1E120pp: Phospholipase A1 (phosphatidylethanolamine, n-C12:0) (periplasm) | H2O + Phosphatidylethanolamine (didodecanoyl, n-C12:0) => 2-Acyl-sn-glycero-3-phosphoethanolamine (n-C12:0) + Dodecanoate (n-C12:0) + H+ | periplasm | - | - | -
PLIPA1E140pp: Phospholipase A1 (phosphatidylethanolamine, n-C14:0) (periplasm) | H2O + Phosphatidylethanolamine (ditetradecanoyl, n-C14:0) => 2-Acyl-sn-glycero-3-phosphoethanolamine (n-C14:0) + H+ + Tetradecanoate (n-C14:0) | periplasm | - | - | -
PLIPA1E141pp: Phospholipase A1 (phosphatidylethanolamine, n-C14:1) (periplasm) | H2O + Phosphatidylethanolamine (ditetradec-7-enoyl, n-C14:1) => 2-Acyl-sn-glycero-3-phosphoethanolamine (n-C14:1) + H+ + Tetradecenoate (n-C14:1) | periplasm | - | - | -
PLIPA1E160pp: Phospholipase A1 (phosphatidylethanolamine, n-C16:0) (periplasm) | H2O + Phosphatidylethanolamine (dihexadecanoyl, n-C16:0) => 2-Acyl-sn-glycero-3-phosphoethanolamine (n-C16:0) + H+ + Hexadecanoate (n-C16:0) | periplasm | 3.1.1.32 | - | -
PLIPA1E161pp: Phospholipase A1 (phosphatidylethanolamine, n-C16:1) (periplasm) | H2O + Phosphatidylethanolamine (dihexadec-9enoyl, n-C16:1) => 2-Acyl-sn-glycero-3-phosphoethanolamine (n-C16:1) + H+ + Hexadecenoate (n-C16:1) | periplasm | - | - | -
PLIPA1E180pp: Phospholipase A1 (phosphatidylethanolamine, n-C18:0) (periplasm) | H2O + Phosphatidylethanolamine (dioctadecanoyl, n-C18:0) => 2-Acyl-sn-glycero-3-phosphoethanolamine (n-C18:0) + H+ + Octadecanoate (n-C18:0) | periplasm | 3.1.1.32 | - | -
PLIPA1E181pp: Phospholipase A1 (phosphatidylethanolamine, n-C18:1) (periplasm) | H2O + Phosphatidylethanolamine (dioctadec-11-enoyl, n-C18:1) => 2-Acyl-sn-glycero-3-phosphoethanolamine (n-C18:1) + H+ + Octadecenoate (n-C18:1) | periplasm | - | - | -
PLIPA1G120pp: Phospholipase A1 (phosphatidylglycerol, n-C12:0) (periplasm) | H2O + Phosphatidylglycerol (didodecanoyl, n-C12:0) => 2-Acyl-sn-glycero-3-phosphoglycerol (n-C12:0) + Dodecanoate (n-C12:0) + H+ | periplasm | - | - | -
PLIPA1G140pp: Phospholipase A1 (phosphatidylglycerol, n-C14:0) (periplasm) | H2O + Phosphatidylglycerol (ditetradecanoyl, n-C14:0) => 2-Acyl-sn-glycero-3-phosphoglycerol (n-C14:0) + H+ + Tetradecanoate (n-C14:0) | periplasm | - | - | -
PLIPA1G141pp: Phospholipase A1 (phosphatidylglycerol, n-C14:1) (periplasm) | H2O + Phosphatidylglycerol (ditetradec-7-enoyl, n-C14:1) => 2-Acyl-sn-glycero-3-phosphoglycerol (n-C14:1) + H+ + Tetradecenoate (n-C14:1) | periplasm | - | - | -
PLIPA1G161pp: Phospholipase A1 (phosphatidylglycerol, n-C16:1) (periplasm) | H2O + Phosphatidylglycerol (dihexadec-9-enoyl, n-C16:1) => 2-Acyl-sn-glycero-3-phosphoglycerol (n-C16:1) + H+ + Hexadecenoate (n-C16:1) | periplasm | - | - | -
PLIPA1G180pp: Phospholipase A1 (phosphatidylglycerol, n-C18:0) (periplasm) | H2O + Phosphatidylglycerol (dioctadecanoyl, n-C18:0) => 2-Acyl-sn-glycero-3-phosphoglycerol (n-C18:0) + H+ + Octadecanoate (n-C18:0) | periplasm | - | - | -
PLIPA1G181pp: Phospholipase A1 (phosphatidylglycerol, n-C18:1) (periplasm) | H2O + Phosphatidylglycerol (dioctadec-11-enoyl, n-C18:1) => 2-Acyl-sn-glycero-3-phosphoglycerol (n-C18:1) + H+ + Octadecenoate (n-C18:1) | periplasm | - | - | -
SO3R: Sulfite reductase | 5 H+ + 3 NADH + Sulfite => 3 H2O + Hydrogen sulfide + 3 NAD+ | cytosol | - | - | -